glycogen biosynthesis III (from alpha-maltose 1-phosphate) in Candidatus Scatosoma pullistercoris
Subsystem of SRR22360832_bin.23 (ParkinsonLab/Chicken_microbiome), a genome-scale metabolic model of Candidatus Scatosoma pullistercoris. It holds 5 reactions and 1 gene.

1. alpha-D-Glucose 1-phosphate 1,6-phosphomutase (rxn00704_c0), EC 5.4.2.2, 2.7.5.1
   Glucose-1-phosphate <=> D-glucose-6-phosphate  (cytosol)

2. D-Ribose 1,5-phosphomutase (rxn00778_c0), EC 5.4.2.7, 2.7.5.6
   Ribose 1-phosphate <=> ribose-5-phosphate  (cytosol)
   Genes: k141_249701_3089_4231

3. alpha-D-Hexose 1-phosphate 1,6-phosphomutase (rxn02379_c0), EC 5.4.2.2, 2.7.5.1
   alpha-D-Hexose 1-phosphate <=> alpha-D-Hexose 6-phosphate  (cytosol)

4. alpha-D-glucose 1,6-phosphomutase (rxn12204_c0), EC 5.4.2.2, 2.7.5.1
   Glucose-1-phosphate <=> beta-D-Glucose 6-phosphate  (cytosol)

5. D-Ribose 1,5-phosphomutase (rxn15115_c0), EC 5.4.2.7, 2.7.5.6
   Ribose 1-phosphate <=> alpha-D-Ribose 5-phosphate  (cytosol)
   Genes: k141_249701_3089_4231